Organism: Marinomonas hwangdonensis. Proteins placed by automatic annotation (unreviewed entries).

Sub-pathway: phosphatidylglycerol from CDP-diacylglycerol
Step 2 of 2: phosphatidylglycerophosphatase (EC 3.1.3.27). Genes: EBI00_14290 (A0A3M8PXT4)
  a 1,2-diacyl-sn-glycero-3-phospho-(1'-sn-glycero-3'-phosphate) + H2O = a 1,2-diacyl-sn-glycero-3-phospho-(1'-sn-glycerol) + phosphate [RHEA:33751]

Pathway: phosphatidylglycerol biosynthesis (phospholipid metabolism) in Marinomonas hwangdonensis.
